XMP biosynthesis via de novo pathway in Thioalkalivibrio halophilus

Class: Purine metabolism. Proteins placed by automatic annotation (unreviewed entries).

Sub-pathway: XMP from IMP
Step 1 of 1: IMP dehydrogenase (EC 1.1.1.205). Genes: guaB (B1A74_04130, A0A1V3A0Y9)
  IMP + NAD(+) + H2O = XMP + NADH + H(+) [RHEA:11708]
